D-alanine biosynthesis in Labilibaculum filiforme

Class: Amino-acid biosynthesis. Proteins placed by automatic annotation (unreviewed entries).

Sub-pathway: D-alanine from L-alanine
Step 1 of 1: alanine racemase (EC 5.1.1.1). Genes: BZG02_07330 (A0A2N3I0N6), BZG02_04860 (A0A2N3I4B3)
  L-alanine = D-alanine [RHEA:20249]
